Methylerythritol phosphate pathway

Organism: Chondrus crispus
Source: Plant Reactome R-CCR-1119464; GO: isopentenyl diphosphate biosynthetic process, methylerythritol phosphate pathway (GO:0019288)

Inferred computationally, by protein orthology, from the curated rice pathway; names of forms and residue numbers follow that pathway's proteins.

Part of: Cofactor biosyntheses

Steps, following the curated links (steps without a link are placed after those that make their inputs):

Reaction 1: 4-(cytidine 5'-diphospho)-2-C-methyl-D-erythritol kinase
Equation: 4-(cytidine 5'-diphospho)-2-C-methyl-D-erythritol + ATP → 2-phospho-4-(cytidine 5'-diphospho)-2-C-methyl-D-erythritol + ADP
Takes place in: plastid stroma
Catalysed by: CHC_T00003708001, 4-(cytidine 5'-diphospho)-2-C-methyl-D-erythritol kinase activity (EC 2.7.1.148)
Where:
  4-(cytidine 5'-diphospho)-2-C-methyl-D-erythritol = 4-CDP-2-C-methyl-D-erythritol
  2-phospho-4-(cytidine 5'-diphospho)-2-C-methyl-D-erythritol = 4-CDP-2-C-methyl-D-erythritol 2-phosphate
Followed by: step 2

Reaction 2: 2-C-methyl-D-erythritol 2,4-cyclodiphosphate synthase
Equation: 2-phospho-4-(cytidine 5'-diphospho)-2-C-methyl-D-erythritol → 2-C-methyl-D-erythritol-2,4-cyclodiphosphate + cytidine 5'-monophosphate
Takes place in: plastid stroma
Catalysed by: CHC_T00009483001, 2-C-methyl-D-erythritol 2,4-cyclodiphosphate synthase activity (EC 4.6.1.12)
Where:
  2-C-methyl-D-erythritol-2,4-cyclodiphosphate = 2-C-methyl-D-erythritol 2,4-cyclic diphosphate
Followed by: step 3

Reaction 3: 1-hydroxy-2-methyl-2-(E)-butenyl 4-diphosphate+H2O+a protein disulfide->2-C-methyl-D-erythritol-2,4-cyclodiphosphate+a protein dithiol
Equation: 2-C-methyl-D-erythritol-2,4-cyclodiphosphate + a protein dithiol → 1-hydroxy-2-methyl-2-(E)-butenyl 4-diphosphate + a protein disulfide + H2O
Takes place in: plastid stroma
Catalysed by: CHC_T00003814001, oxidoreductase activity, acting on CH or CH2 groups, disulfide as acceptor (EC 1.17.4)
Where:
  a protein dithiol = protein dithiol
  1-hydroxy-2-methyl-2-(E)-butenyl 4-diphosphate = (2E)-4-hydroxy-3-methylbut-2-en-1-yl diphosphate
  a protein disulfide = protein disulfide

Reaction 4: 1-hydroxy-2-methyl-2-(E)-butenyl 4-diphosphate+NAD(P)H+H+->delta3-isopentenyl-PP+NAD(P)++H2O
Equation: 1-hydroxy-2-methyl-2-(E)-butenyl 4-diphosphate + NAD(P)H + H+ → IPPP + H2O + NAD(P)+
Takes place in: plastid stroma
Catalysed by: CHC_T00008841001, 4-hydroxy-3-methylbut-2-enyl diphosphate reductase activity (EC 1.17.7.4)
Where:
  NAD(P)H = any of NADH, NADPH
  IPPP = isopentenyl diphosphate(3-)
  NAD(P)+ = any of NAD+, NADP+
Followed by: step 5
Leads on, in another pathway, to: isopentenyl-diphosphate delta-isomerase (in Mevalonate pathway)

Reaction 5: Isopentenyl-diphosphate delta-isomerase
Equation: IPPP → DMAPP
Takes place in: plastid stroma
Where:
  DMAPP = prenyl diphosphate

Reaction 6: 1-hydroxy-2-methyl-2-(E)-butenyl 4-diphosphate+NAD(P)H+H+->dimethylallyl-PP+NAD(P)++H2O
Equation: 1-hydroxy-2-methyl-2-(E)-butenyl 4-diphosphate + NAD(P)H + H+ → DMAPP + NAD(P)+ + H2O
Takes place in: plastid stroma
Catalysed by: CHC_T00008841001, 4-hydroxy-3-methylbut-2-enyl diphosphate reductase activity (EC 1.17.7.4)

Reaction 7: 1-deoxy-D-xylulose-5-phosphate synthase
Equation: GA3P + PYR → 1-deoxy-D-xylulose 5-phosphate + CO2
Takes place in: plastid stroma
Catalysed by: CHC_T00008758001, 1-deoxy-D-xylulose-5-phosphate synthase activity (EC 2.2.1.7)
Where:
  GA3P = D-glyceraldehyde 3-phosphate(2-)
  PYR = pyruvate

Reaction 8: 2-C-methyl-D-erythritol-4-phosphate+NADP+->1-deoxy-D-xylulose 5-phosphate+NADPH
Equation: 1-deoxy-D-xylulose 5-phosphate + NADPH → 2-C-methyl-D-erythritol-4-phosphate + NADP+
Takes place in: plastid stroma
Catalysed by: CHC_T00009191001, 1-deoxy-D-xylulose-5-phosphate reductoisomerase activity (EC 1.1.1.267)
Where:
  2-C-methyl-D-erythritol-4-phosphate = 2-C-methyl-D-erythritol 4-(dihydrogen phosphate)
Follows, from another pathway: 1-deoxy-D-xylulose-5-phosphate synthase (in Pyridoxal 5'-phosphate biosynthesis)

Members (6): CHC_T00003708001, CHC_T00003814001, CHC_T00008758001, CHC_T00008841001, CHC_T00009191001, CHC_T00009483001